Photosynthesis > photorespiration > glycolate oxidase
Physcomitrium patens, MapMan bin assignment (MapMan store resource 542)

Identifier: 1.3.2
Parent bin: Photosynthesis > photorespiration

Genes assigned to this bin (4):
pp3c18_20200v3.1, pp3c19_3840v3.1, pp3c22_7690v3.1, pp3c4_29460v3.1
